CTP biosynthesis via salvage pathway in Oxylabes madagascariensis

Class: Pyrimidine metabolism. Proteins placed by automatic annotation (unreviewed entries).

Sub-pathway: CTP from cytidine
Step 1 of 3: uridine/cytidine kinase (EC 2.7.1.48). Genes: Uck1 (OXYMAD_R04050, A0A7L2R955)
  uridine + ATP = UMP + ADP + H(+) [RHEA:16825]
  cytidine + ATP = CMP + ADP + H(+) [RHEA:24674]
